One subsystem of EMBL GEMs Comamonas kerstersii 8943, a genome-scale metabolic model of Comamonas kerstersii 8943: 6 reactions and 5 genes.
The model file names no subsystems; reactions are grouped by the subsystem or pathway that their identifiers have in BiGG, VMH, KEGG or MetaCyc, so a group may be only a fragment of its pathway.

reaction | equation | compartment | EC | gene rule | PMID
Acetyl CoA C acyltransferase  decanoyl CoA | Acetyl-CoA + Decanoyl CoA ⇌ 3-Oxododecanoyl-CoA + CoA | cytosol | 2.3.1.16 | B5M06_RS03210 | -
Acetyl CoA C acyltransferase  dodecanoyl CoA | Acetyl-CoA + Dodecanoyl CoA n C120CoA ⇌ 3-Oxotetradecanoyl-CoA + CoA | cytosol | - | B5M06_RS03210 | -
Acyl CoA dehydrogenase  2 methylbutnoyl CoA | O2 + 2 2-Methylbutanoyl-CoA → 2 H2O + 2 Trans-2-Methylbut-2-enoyl-CoA | cytosol | 1.3.99.2 | B5M06_RS08860 | -
Acyl CoA dehydrogenase  decanoyl CoA | NAD+ + Decanoyl CoA ⇌ Trans-Dec-2-enoyl-CoA + H+ + NADH | cytosol | 1.1.1, 1.3.99.3 | B5M06_RS14170 or B5M06_RS05520 | -
Acyl CoA dehydrogenase  dodecanoyl CoA | NAD+ + Dodecanoyl CoA n C120CoA ⇌ H+ + NADH + Trans Dodec 2 enoyl CoA | cytosol | - | B5M06_RS14170 or B5M06_RS05520 | -
3 hydroxyacyl CoA dehydrogenase | NAD+ + 3-Hydroxy-2-methylpropanoate → H+ + NADH + S Methylmalonate semialdehyde | cytosol | - | B5M06_RS03220 | -

Genes: B5M06_RS03210, B5M06_RS08860, B5M06_RS14170, B5M06_RS05520, B5M06_RS03220

Subsystem: Lipids